Glycerol degradation via glycerol kinase pathway in Brevibacillus parabrevis

Class: Polyol metabolism. Proteins placed by automatic annotation (unreviewed entries).

Sub-pathway: sn-glycerol 3-phosphate from glycerol
Step 1 of 1: glycerol kinase (EC 2.7.1.30). Genes: glpK (BPA01_51660, A0A4Y3PU97)
  glycerol + ATP = sn-glycerol 3-phosphate + ADP + H(+) [RHEA:21644]

Sub-pathway: glycerone phosphate from sn-glycerol 3-phosphate (anaerobic route)
Step 1 of 1: glycerol-3-phosphate dehydrogenase (EC 1.1.5.3). Genes: glpD (BPA01_51670, A0A4Y3PQV6)
  a quinone + sn-glycerol 3-phosphate = dihydroxyacetone phosphate + a quinol [RHEA:18977]
